Gut microbiome atlas model msp_0240: Lysine degradation
Organism: unclassified Oscillospiraceae (metagenomic species pangenome msp_0240)
7 reactions.
The model file names no subsystems; reactions are grouped by the subsystem or pathway that their identifiers have in BiGG, VMH, KEGG or MetaCyc, so a group may be only a fragment of its pathway.

1. L-Lysine 2,3-aminomutase, EC 5.4.3.2
   L-Lysine <=> L-beta-Lysine  (cytosol)

2. (3S)-3,6-Diaminohexanoate 5,6-aminomutase, EC 5.4.3.3
   L-beta-Lysine <=> (3S,5S)-3,5-Diaminocaproate  (cytosol)

3. L-Lysine carboxy-lyase, EC 4.1.1.18
   L-Lysine + H+ => CO2 + Cadaverine  (cytosol)

4. Butanoyl-CoA:acetoacetate CoA-transferase, EC 2.8.3.9
   Butyryl-CoA + Acetoacetate <=> Butyrate + Acetoacetyl-CoA  (cytosol)

5. D-2,6-Diaminohexanoic acid 5,6-aminomutase, EC 5.4.3.4
   D-Lysine <=> 2,5-Diaminohexanoate  (cytosol)

6. L-3-Aminobutyryl-CoA ammonia-lyase, EC 4.3.1.14
   L-3-Aminobutyryl-CoA => NH3 + Crotonyl-CoA  (cytosol)

7. D-Lysine:2-oxocarboxylate aminotransferase, EC 2.6.1.21
   D-Lysine + 2-Oxo acid <=> H+ + 2-Oxo-6-aminocaproate + D-Amino acid  (cytosol)